# D-Amino acid metabolism - Neisseria elongata
KEGG pathway nel00470
Organism: Neisseria elongata (Prokaryotes > Bacteria > Betaproteobacteria > Neisseria)
The steps and any description are KEGG's general ones. This genome's genes are matched to them by orthology.
Class: Metabolism > Metabolism of other amino acids

[Reactions]
* L-Arginine <=> D-Arginine (R00567, EC 5.1.1.10). Catalysed by amino-acid racemase: NELON_05515.
* L-Alanine <=> D-Alanine (R00401, EC 5.1.1.1). Catalysed by alanine racemase: alr (NELON_10110).
* D-Alanine => D-Alanyl-D-alanine. ATP + 2 D-Alanine <=> ADP + Orthophosphate + D-Alanyl-D-alanine (R01150, EC 6.3.2.4). Catalysed by D-alanine-D-alanine ligase: NELON_02915.
* L-Glutamine <=> D-Glutamine (R00579, EC 5.1.1.10). Catalysed by amino-acid racemase: NELON_05515.
* D-Glutamate => UDP-N-acetylmuramoyl-L-alanyl-D-glutamate. ATP + UDP-N-acetylmuramoyl-L-alanine + D-Glutamate <=> ADP + Orthophosphate + UDP-N-acetylmuramoyl-L-alanyl-D-glutamate (R02783, EC 6.3.2.9). Catalysed by UDP-N-acetylmuramoylalanine--D-glutamate ligase: murD (NELON_02890).
* L-Glutamate <=> D-Glutamate (R00260, EC 5.1.1.3). Catalysed by glutamate racemase: NELON_03195.
* L-Serine <=> D-Serine (R00589, EC 5.1.1.10). Catalysed by amino-acid racemase: NELON_05515.
* L-Ornithine <=> D-Ornithine (R00672, EC 5.1.1.10). Catalysed by amino-acid racemase: NELON_05515.
* L-Cysteine <=> D-Cysteine (R00903, EC 5.1.1.10). Catalysed by amino-acid racemase: NELON_05515.
* LL-2,6-Diaminoheptanedioate <=> meso-2,6-Diaminoheptanedioate (R02735, EC 5.1.1.7). Catalysed by diaminopimelate epimerase: NELON_09455.
* meso-2,6-Diaminoheptanedioate => L-Lysine. meso-2,6-Diaminoheptanedioate <=> L-Lysine + CO2 (R00451, EC 4.1.1.20). Catalysed by diaminopimelate decarboxylase: NELON_00605.
* L-Lysine <=> D-Lysine (R00460, EC 5.1.1.10). Catalysed by amino-acid racemase: NELON_05515.
